Starch and sucrose metabolism in unclassified Prevotellaceae (metagenomic species pangenome msp_0547)
Subsystem of Gut microbiome atlas model msp_0547, a genome-scale metabolic model of unclassified Prevotellaceae (metagenomic species pangenome msp_0547). It holds 16 reactions.
The model file names no subsystems; reactions are grouped by the subsystem or pathway that their identifiers have in BiGG, VMH, KEGG or MetaCyc, so a group may be only a fragment of its pathway.

- H2O + TRHL -> 2 D-Glucose in the cytosol. alpha,alpha-Trehalose glucohydrolase (EC 3.2.1.28), no gene assigned.
- Maltose + Amylotriose <-> D-Glucose + Maltotetraose in the cytosol. Amylomaltase (maltotriose) (EC 2.4.1.25), no gene assigned.
- Maltose + Maltotetraose <-> D-Glucose + Maltopentaose in the cytosol. Amylomaltase (maltotetraose) (EC 2.4.1.25), no gene assigned.
- Maltose + Maltopentaose <-> D-Glucose + Maltohexaose in the cytosol. Amylomaltase (maltopentaose) (EC 2.4.1.25), no gene assigned.
- H2O + CELB -> 2 beta-D-Glucose in the cytosol. beta-D-Glucoside glucohydrolase (EC 3.2.1.21), no gene assigned.
- H2O + CELB -> 2 D-Glucose in the cytosol. 1,4-beta-D-Glucan glucohydrolase (EC 3.2.1.74, 3.2.1.21), no gene assigned.
- UDPglucuronate <-> UDPgalacturonate in the cytosol. UDPglucuronate 4-epimerase (EC 5.1.3.6), no gene assigned.
- beta-D-Glucose 1-phosphate <-> beta-D-Glucose 6-phosphate in the cytosol. beta-D-Glucose 1-phosphate 1,6-phosphomutase (EC 5.4.2.6), no gene assigned.
- H2O + Starch -> D-Glucose + Amylose in the cytosol. Dextrin 6-alpha-D-glucanohydrolase (EC 3.2.1.33), no gene assigned.
- Phosphate + H+ + Starch <-> Glucose-1-phosphate + Amylose in the cytosol. 1,4-alpha-D-Glucan:orthophosphate alpha-D-glucosyltransferase (EC 2.4.1.1), no gene assigned.
- ATP + Glucose-1-phosphate <-> PPi + ADPglucose in the cytosol. ATP:alpha-D-glucose-1-phosphate adenyltransferase (EC 2.7.7.27), no gene assigned.
- CTP + Glucose-1-phosphate <-> PPi + CDP-glucose in the cytosol. CTP:D-glucose-1-phosphate cytidylyltransferase (EC 2.7.7.33), no gene assigned.
- H2O + Cyclomaltodextrin -> Maltodextrin in the cytosol. Cyclomaltodextrin dextrin-hydrolase (decyclizing) (EC 3.2.1.54), no gene assigned.
- H2O + D-Glucoside -> D-Glucose + ROH in the cytosol. D-Glucoside glucohydrolase (EC 3.2.1.21), no gene assigned.
- Starch -> 4 D-Glucose + Maltose in the cytosol. 1,4-alpha-D-Glucan maltohydrolase (EC 3.2.1.2), no gene assigned.
- H2O + Maltose -> 2 D-Glucose in the cytosol. alpha-D-Glucoside glucohydrolase (EC 3.2.1.20), no gene assigned.